Thiamine diphosphate biosynthesis in Podospora anserina S mat+

Class: Cofactor biosynthesis. Proteins placed by automatic annotation (unreviewed entries).

Sub-pathway: thiamine diphosphate from thiamine
Step 1 of 1: thiamine diphosphokinase (EC 2.7.6.2). Genes: B2AC65
  thiamine + ATP = thiamine diphosphate + AMP + H(+) [RHEA:11576]

Sub-pathway: thiamine phosphate from 4-amino-2-methyl-5-diphosphomethylpyrimidine and 4-methyl-5-(2-phosphoethyl)-thiazole
Step 1 of 1: thiamine phosphate synthase (EC 2.5.1.3); hydroxyethylthiazole kinase (EC 2.7.1.50). Genes: B2AVR9
  2-[(2R,5Z)-2-carboxy-4-methylthiazol-5(2H)-ylidene]ethyl phosphate + 4-amino-2-methyl-5-(diphosphooxymethyl)pyrimidine + 2 H(+) = thiamine phosphate + CO2 + diphosphate [RHEA:47844]
  2-(2-carboxy-4-methylthiazol-5-yl)ethyl phosphate + 4-amino-2-methyl-5-(diphosphooxymethyl)pyrimidine + 2 H(+) = thiamine phosphate + CO2 + diphosphate [RHEA:47848]
  4-methyl-5-(2-phosphooxyethyl)-thiazole + 4-amino-2-methyl-5-(diphosphooxymethyl)pyrimidine + H(+) = thiamine phosphate + diphosphate [RHEA:22328]
  5-(2-hydroxyethyl)-4-methylthiazole + ATP = 4-methyl-5-(2-phosphooxyethyl)-thiazole + ADP + H(+) [RHEA:24212]
